L-methionine biosynthesis via de novo pathway in Novosphingobium mathurense

Class: Amino-acid biosynthesis. Proteins placed by automatic annotation (unreviewed entries).

Sub-pathway: L-homocysteine from O-succinyl-L-homoserine
Step 1 of 1. Genes: metZ (SAMN06295987_101468, A0A1U6GU42)
  O-succinyl-L-homoserine + hydrogen sulfide = L-homocysteine + succinate [RHEA:27826]

Sub-pathway: L-homoserine from L-aspartate
Step 1 of 3: aspartate kinase (EC 2.7.2.4). Genes: SAMN06295987_102545 (A0A1U6HIX2)
  L-aspartate + ATP = 4-phospho-L-aspartate + ADP [RHEA:23776]
Step 2 of 3: aspartate-semialdehyde dehydrogenase (EC 1.2.1.11). Genes: asd (SAMN06295987_101562, A0A1U6GV68)
  L-aspartate 4-semialdehyde + phosphate + NADP(+) = 4-phospho-L-aspartate + NADPH + H(+) [RHEA:24284]

Sub-pathway: O-acetyl-L-homoserine from L-homoserine
Step 1 of 1: homoserine O-acetyltransferase (EC 2.3.1.31). Genes: metXA (SAMN06295987_106236, A0A1U6IHD5)
  L-homoserine + acetyl-CoA = O-acetyl-L-homoserine + CoA [RHEA:13701]

Not placed at a step:
Other members. Genes: SAMN06295987_102240 (A0A1U6HED6)
